Path2Models BMID000000140213: Tropane, piperidine and pyridine alkaloid biosynthesis
Organism: Brucella pinnipedialis (strain NCTC 12890 / BCCN 94-73 / B2/94)
6 reactions and 8 genes.
The model assigns no subsystems; reactions are grouped by the KEGG pathway of their KEGG reaction, so a group may be only a fragment of its pathway. Arrows are two-way because the pipeline did not curate directions.

1. L-Phenylalanine:2-oxoglutarate aminotransferase (MNXR32168_i), EC 2.6.1.1, 2.6.1.24, 2.6.1.42, 2.6.1.5, 2.6.1.57, 2.6.1.58, 2.6.1.60, 2.6.1.7, 2.6.1.9
   2-oxoglutarate + L-phenylalanine <-> keto-phenylpyruvate + L-glutamate  (intracellular)
   Genes: BPI_I2047 or BPI_I671 or BPI_I1550 or MetaCyc_GJF0_1548_MONOMER

2. L-phenylalanine:pyruvate aminotransferase (MNXR8072_i), EC 2.6.1.58
   pyruvate + L-phenylalanine <-> keto-phenylpyruvate + L-alanine zwitterion  (intracellular)
   Genes: BPI_I1550 or BPI_I2047 or BPI_I671

3. (S)-2-Amino-6-oxohexanoate hydro-lyase (spontaneous) (MNXR317_i), EC 1.4.1.18
   H(+) + H2O + L-1-piperideine-6-carboxylate <-> allysine zwitterion  (intracellular)

4. L-Lysine:NAD+ 6-oxidoreductase (deaminating) (MNXR7284_i), EC 1.4.1.18
   H2O + L-lysinium(1+) + NAD(+) <-> H(+) + NADH(2-) + NH4(+) + allysine zwitterion  (intracellular)
   Genes: MetaCyc_GJF0_2928_MONOMER

5. putrescine:putrescine 4-aminobutyltransferase (ammonia-forming) (MNXR3050_i), EC 2.5.1.44
   NH4(+) + sym-homospermidinium(3+) <-> 2 putrescine  (intracellular)
   Genes: BPI_II80 or MetaCyc_GJF0_2320_MONOMER

6. L-lysine carboxy-lyase (cadaverine-forming) (MNXR3346_i), EC 4.1.1.18
   H(+) + L-lysinium(1+) <-> CO(2) + cadaverine  (intracellular)
   Genes: MetaCyc_GJF0_468_MONOMER